MapMan bin: Vesicle trafficking > Golgi-ER retrograde trafficking > vesicle tethering > COG tethering complex > component COG7
Species: Solanum lycopersicum
Database: MapMan bin assignment (PLAZA 5.0)
Identifier: 22.2.3.1.7
Parent bin: Vesicle trafficking > Golgi-ER retrograde trafficking > vesicle tethering > COG tethering complex

Genes assigned to this bin (1):
- LOC101255293 (conserved oligomeric Golgi complex subunit 7)
